Organism: Lonicera japonica
Source: MapMan bin assignment (PLAZA 5.0)

Genes assigned to this bin (6):
Lj9C444G4, Lj6A811T78, Lj3C738G7, Lj5A129T71, Lj1A1014T43, Lj4C92G16

MapMan bin: Enzyme classification > EC_1 oxidoreductases > EC_1.4 oxidoreductase acting on CH-NH2 group of donor
Identifier: 50.1.4
Parent bin: Enzyme classification > EC_1 oxidoreductases
